Lelliottia_amnigena_S16_bc16__testmultiplegenomes_RAST_fbamodel_SEED_model (TheMEMOLab/SalmonMicrobialGenomeAtlas_SMGA): Peptidoglycan biosynthesis
Organism: Lelliottia amnigena
7 reactions and 5 genes.
The model file names no subsystems; reactions are grouped by the subsystem or pathway that their identifiers have in BiGG, VMH, KEGG or MetaCyc, so a group may be only a fragment of its pathway.

1. UDP-N-acetylmuramoyl-L-alanyl-D-glutamyl-L-lysine:alanyl-D-alanine (rxn03141_c0), EC 6.3.2.10
   ATP + Ala-Ala + UDP-N-acetylmuramoyl-L-alanyl-gamma-D-glutamyl-L-lysine -> ADP + Phosphate + H+ + UDPMurAc(oyl-L-Ala-D-gamma-Glu-L-Lys-D-Ala-D-Ala)  (cytosol_0)
   Genes: Lelliottia_amnigena_S16_bc16__testmultiplegenomes.RAST.CDS.1683

2. UDPMurAcoyl L Ala D gamma Glu L Lys D Ala D Ala undecaprenyl phosphate phospho N acetylmuramoyl pentapeptide transferase (rxn03903_c0), EC 2.7.8.13
   Undecaprenylphosphate + UDPMurAc(oyl-L-Ala-D-gamma-Glu-L-Lys-D-Ala-D-Ala) <-> UMP + MurAc(oyl-L-Ala-D-gamma-Glu-L-Lys-D-Ala-D-Ala)-diphospho- undecaprenol  (cytosol_0)
   Genes: Lelliottia_amnigena_S16_bc16__testmultiplegenomes.RAST.CDS.1682

3. UDP N acetylmuramoyl L alanyl gamma D glutamyl meso 2 6 diaminopimeloyl D alanyl D alanine undecaprenyl phosphate phospho N acetylmuramoyl pentapeptide transferase (rxn03904_c0), EC 2.7.8.13
   Undecaprenylphosphate + UDP-N-acetylmuramoyl-L-alanyl-D-glutamyl-6-carboxy-L-lysyl-D-alanyl- D-alanine <-> UMP + Undecaprenyl-diphospho-N-acetylmuramoyl-L-alanyl-D-glutamyl-meso-2-6-diaminopimeloyl-D-alanyl-D-alanine  (cytosol_0)
   Genes: Lelliottia_amnigena_S16_bc16__testmultiplegenomes.RAST.CDS.1682

4. UDP N acetyl D glucosamine undecaprenyl diphospho N acetylmuramoyl L alanyl gamma D glutamyl meso 2 6 diaminopimeloyl D alanyl D alanine 4 beta N acetylglucosaminlytransferase (rxn03408_c0), EC 2.4.1.227
   UDP-N-acetylglucosamine + Undecaprenyl-diphospho-N-acetylmuramoyl-L-alanyl-D-glutamyl-meso-2-6-diaminopimeloyl-D-alanyl-D-alanine <-> UDP + Undecaprenyl-diphospho-N-acetylmuramoyl--N-acetylglucosamine-L-ala-D-glu-meso-2-6-diaminopimeloyl-D-ala-D-ala  (cytosol_0)
   Genes: Lelliottia_amnigena_S16_bc16__testmultiplegenomes.RAST.CDS.1679

5. UDP N acetyl D glucosamine N acetyl alpha D muramyloyl L Ala gamma D Glu L Lys D Ala D Ala diphosphoundecaprenol 4 beta N acetylglucosaminlytransferase (rxn03933_c0), EC 2.4.1.227
   UDP-N-acetylglucosamine + MurAc(oyl-L-Ala-D-gamma-Glu-L-Lys-D-Ala-D-Ala)-diphospho- undecaprenol <-> UDP + Undecaprenyl-diphospho-N-acetylmuramoyl-(N-acetylglucosamine)-L-alanyl-gamma-D-glutamyl-L-lysyl-D-alanyl-D-alanine  (cytosol_0)
   Genes: Lelliottia_amnigena_S16_bc16__testmultiplegenomes.RAST.CDS.1679

6. Undecaprenyl diphospho N acetylmuramoyl N acetylglucosamine L alanyl gamma D glutamyl L lysyl D alanyl D alanine ammonia ligase ADP forming (rxn03407_c0), EC 6.3.5.-
   ATP + NH3 + Undecaprenyl-diphospho-N-acetylmuramoyl-(N-acetylglucosamine)-L-alanyl-gamma-D-glutamyl-L-lysyl-D-alanyl-D-alanine -> ADP + Phosphate + H+ + Undecaprenyl-diphospho-N-acetylmuramoyl-(N-acetylglucosamine)-L-alanyl-D-isoglutaminyl-L-lysyl-D-alanyl-D-alanine  (cytosol_0)
   Genes: Lelliottia_amnigena_S16_bc16__testmultiplegenomes.RAST.CDS.2453

7. Undecaprenyl-diphosphate phosphohydrolase (rxn03901_c0), EC 3.6.1.27
   H2O + Bactoprenyl diphosphate -> Phosphate + 2 H+ + Undecaprenylphosphate  (cytosol_0)
   Genes: Lelliottia_amnigena_S16_bc16__testmultiplegenomes.RAST.CDS.3140

Genes: Lelliottia_amnigena_S16_bc16__testmultiplegenomes.RAST.CDS.1679, Lelliottia_amnigena_S16_bc16__testmultiplegenomes.RAST.CDS.1682, Lelliottia_amnigena_S16_bc16__testmultiplegenomes.RAST.CDS.2453, Lelliottia_amnigena_S16_bc16__testmultiplegenomes.RAST.CDS.1683, Lelliottia_amnigena_S16_bc16__testmultiplegenomes.RAST.CDS.3140